Aatf
Organism: Mus musculus (translated from human by orthology)
Identifier: Q9JKX4
Protein name: Protein AATF

Regulation collected from pathway and interaction resources:
1. Mapkapk2 (MAP kinase-activated protein kinase 2) activates Aatf [PhosphoSite, REACH, SIGNOR, Sparser, iPTMnet; PMID 22909821, 26119506, 32587828]
2. Atm (Serine-protein kinase ATM) activates Aatf [HPRD, PhosphoSite, SIGNOR, SPIKE, iPTMnet; PMID 17157788, 17145710]
3. Chek2 (Serine/threonine-protein kinase Chk2) activates Aatf [HPRD, HPRD-phos, IntAct, PhosphoSite, SIGNOR, SPIKE, iPTMnet; PMID 17157788, 17145710]
4. Dapk3 (Death-associated protein kinase 3) acts on Aatf [HPRD, PhosphoPoint; PMID 10580117]
5. Hipk2 (Homeodomain-interacting protein kinase 2) inhibits Aatf [SIGNOR; PMID 25210797]
6. Ctnnb1 (Catenin beta-1) represses transcription of Aatf [TFactS; PMID 16959035]
7. Phosphorylation at Ser287 by Csnk2a1 [PhosphoSite]
8. Phosphorylation at Ser288 by Csnk2a1 [PhosphoSite]
9. Phosphorylation at Ser316 by Csnk2a1 [PhosphoSite]
10. Phosphorylation at Thr332 by Mapkapk2 [SIGNOR; PMID 22909821]
11. Phosphorylation at Ser512 by Chek2 [PhosphoSite, SIGNOR; PMID 17157788]
12. Binding partners, no direction known: Atr [HPRD, SPIKE; PMID 17157788, 17145710]; Chek1 [HPRD, SPIKE; PMID 17157788, 17145710]; Dazap2 [HPRD, SPIKE; PMID 16189514, 16713569]; Ldoc1 [HPRD, SPIKE; PMID 16189514]; Mapt [HPRD, Lit-BM-17, SPIKE; PMID 14697667]; Mphosph6 [HPRD, SPIKE; PMID 15231747, 16189514]; Ngdn [HINT, IntAct; PMID 33961781, 35271311, 25416956, 30021884]; Pals2 [HPRD, SPIKE; PMID 15231747]; Pin1 [InnateDB, LMPID; PMID 17468107]; Pin1rt1 [InnateDB, LMPID; PMID 17468107]; Polr2j [HPRD, Lit-BM-17, SPIKE; PMID 10783144]; Rb1 [HINT, HPRD, Lit-BM-17, SPIKE; PMID 10783144, 12450794, 16189514]; Rbbp8 [Lit-BM-17, SPIKE; PMID 10783144, 16189514]; Rela [HPRD, SPIKE; PMID 17157788, 17145710]; Sp1 [HPRD, SPIKE; PMID 12847090]